Lipopolysaccharide biosynthesis in Stutzerimonas degradans

Class: Bacterial outer membrane biogenesis. Proteins placed by automatic annotation (unreviewed entries).

Member: 3-deoxy-8-phosphooctulonate synthase (EC 2.5.1.55). Genes: kdsA (CXK95_17300, A0A8E2QC90)
  D-arabinose 5-phosphate + phosphoenolpyruvate + H2O = 3-deoxy-alpha-D-manno-2-octulosonate-8-phosphate + phosphate [RHEA:14053]
Member: Kdo2-lipid IVA acyltransferase (EC 2.3.1.241). Genes: lpxL (CXK95_12495, A0A1S8EUV0)
  an alpha-Kdo-(2->4)-alpha-Kdo-(2->6)-lipid IVA + a fatty acyl-[ACP] = an alpha-Kdo-(2->4)-alpha-Kdo-(2->6)-(acyl)-lipid IVA + holo-[ACP] [RHEA:69396]
